A KEGG organism pathway
Organism: Vulgatibacter incomptus (Prokaryotes > Bacteria > Myxococcota > Vulgatibacter)
Projected from a reference pathway through KEGG orthologs, so not all of it need apply to this organism.

## Reactions
- 4-Chlorocatechol => 3-Chloro-cis,cis-muconate. 4-Chlorocatechol + Oxygen <=> 3-Chloro-cis,cis-muconate (R04258, EC 1.13.11.1). Catalysed by catechol 1,2-dioxygenase: AKJ08_1889.
- Tetrachlorocatechol => Tetrachloro-cis,cis-muconate. Tetrachlorocatechol + Oxygen <=> Tetrachloro-cis,cis-muconate (R09134, EC 1.13.11.1). Catalysed by catechol 1,2-dioxygenase: AKJ08_1889.

Name of this pathway: Chlorocyclohexane and chlorobenzene degradation - Vulgatibacter incomptus
KEGG pathway vin00361
Class: Metabolism > Xenobiotics biodegradation and metabolism
